MapMan bin: Solute transport > channels > MIP family > Nodulin-26-like intrinsic protein (NIP)
Species: Digitaria exilis
Database: MapMan bin assignment (PLAZA 5.0)
Identifier: 24.3.1.1
Parent bin: Solute transport > channels > MIP family

Genes assigned to this bin (25):
Dexi6B01G0003500, Dexi4A01G0009090, Dexi1B01G0026170, Dexi6B01G0005260, Dexi6B01G0003640, Dexi6A01G0003880, Dexi4B01G0009450, Dexi3A01G0007770, Dexi9A01G0018410, Dexi1B01G0009670, Dexi1A01G0029290, Dexi6A01G0003720, Dexi3B01G0007750, Dexi6B01G0003630, Dexi6B01G0003650, Dexi9B01G0017900, Dexi6A01G0003860, Dexi5A01G0002690, Dexi6A01G0003730, Dexi5B01G0002740, Dexi6A01G0003890, Dexi1A01G0010230, Dexi6A01G0005640, Dexi6B01G0003510, DexiUA01G0022380
